Fe-Mo cofactor biosynthesis in Rhizobium esperanzae

Class: Cofactor biosynthesis. Proteins placed by automatic annotation (unreviewed entries).

Other members. Genes: GGE15_004888 (A0A7W6UNS8), GGE15_004887 (A0A7W6UNS9), GGE15_004822 (A0A7W6XWH7)
